NAD(+) biosynthesis in Cellulomonas carbonis T26

Class: Cofactor biosynthesis. Proteins placed by automatic annotation (unreviewed entries).

Sub-pathway: iminoaspartate from L-aspartate (oxidase route)
Step 1 of 1: L-aspartate oxidase (EC 1.4.3.16). Genes: N868_10175 (A0A0A0BVJ3)
  L-aspartate + O2 = iminosuccinate + H2O2 [RHEA:25876]

Sub-pathway: nicotinate D-ribonucleotide from nicotinate
Step 1 of 1: nicotinate phosphoribosyltransferase (EC 6.3.4.21). Genes: N868_14535 (A0A0A0BSE6)
  5-phospho-alpha-D-ribose 1-diphosphate + nicotinate + ATP + H2O = nicotinate beta-D-ribonucleotide + ADP + phosphate + diphosphate [RHEA:36163]

Sub-pathway: quinolinate from iminoaspartate
Step 1 of 1: quinolinate synthase (EC 2.5.1.72). Genes: nadA (N868_18335, A0A0A0BRW2)
  iminosuccinate + dihydroxyacetone phosphate = quinolinate + phosphate + 2 H2O + H(+) [RHEA:25888]

Sub-pathway: nicotinate D-ribonucleotide from quinolinate
Step 1 of 1: nicotinate-nucleotide diphosphorylase (carboxylating) (EC 2.4.2.19). Genes: N868_10165 (A0A0A0BU04)
  nicotinate beta-D-ribonucleotide + CO2 + diphosphate = quinolinate + 5-phospho-alpha-D-ribose 1-diphosphate + 2 H(+) [RHEA:12733]

Sub-pathway: deamido-NAD(+) from nicotinate D-ribonucleotide
Step 1 of 1: nicotinate-nucleotide adenylyltransferase (EC 2.7.7.18). Genes: nadD (N868_04410, A0A0A0BMF9)
  nicotinate beta-D-ribonucleotide + ATP + H(+) = deamido-NAD(+) + diphosphate [RHEA:22860]

Sub-pathway: NAD(+) from deamido-NAD(+) (L-Gln route)
Step 1 of 1: NAD(+) synthase (glutamine-hydrolyzing) (EC 6.3.5.1). Genes: nadE (N868_13300, A0A0A0BSC6)
  deamido-NAD(+) + L-glutamine + ATP + H2O = L-glutamate + AMP + diphosphate + NAD(+) + H(+) [RHEA:24384]
